Pyruvate oxidation in Opitutus terrae PB90-1

Genome GCF_000019965.1 (Verrucomicrobiota); 7 of 10 orthologous groups present.

- AcoB, Pyruvate/2-oxoglutarate/acetoin dehydrogenase complex, dehydrogenase (E1) component, beta subunit (COG0022; EC 1.2.4.1): OTER_RS14420 (WP_012375662.1, 325 aa), OTER_RS21230 (WP_012377005.1, 694 aa)
- AceF, Pyruvate/2-oxoglutarate dehydrogenase complex, dihydrolipoamide acyltransferase (E2) component (COG0508; EC 2.3.1.12): OTER_RS14415 (WP_012375661.1, 451 aa), OTER_RS21165 (WP_012376992.1, 443 aa), OTER_RS26545 (WP_012372879.1, 168 aa)
- PorA, Pyruvate:ferredoxin oxidoreductase or related 2-oxoacid:ferredoxin oxidoreductase, alpha subunit (COG0674; EC 1.2.7.1): OTER_RS03040 (WP_012373433.1, 1211 aa), OTER_RS03745 (WP_012373567.1, 480 aa), OTER_RS03750 (WP_012373568.1, 99 aa)
- PorB, Pyruvate:ferredoxin oxidoreductase or related 2-oxoacid:ferredoxin oxidoreductase, beta subunit (COG1013; EC 1.2.7.1): OTER_RS03040 (WP_012373433.1, 1211 aa), OTER_RS03755 (WP_012373569.1, 286 aa)
- PorG, Pyruvate:ferredoxin oxidoreductase or related 2-oxoacid:ferredoxin oxidoreductase, gamma subunit (COG1014; EC 1.2.7.1): OTER_RS03040 (WP_012373433.1, 1211 aa), OTER_RS03745 (WP_012373567.1, 480 aa), OTER_RS21810 (WP_012377117.1, 172 aa)
- AcoA, TPP-dependent pyruvate or acetoin dehydrogenase subunit alpha (COG1071; EC 1.2.4.1): OTER_RS14425 (WP_012375663.1, 365 aa), OTER_RS21230 (WP_012377005.1, 694 aa)
- PorD, Pyruvate:ferredoxin oxidoreductase or related 2-oxoacid:ferredoxin oxidoreductase, delta subunit (COG1144; EC 1.2.7.1): OTER_RS03040 (WP_012373433.1, 1211 aa)
Not found in this genome: PflD (COG1882), AceE (COG2609), PDC1 (COG3961)
